ADP-L-glycero-beta-D-manno-heptose biosynthesis in Pseudohalioglobus sediminis

Class: Nucleotide-sugar biosynthesis. Proteins placed by automatic annotation (unreviewed entries).

Sub-pathway: ADP-L-glycero-beta-D-manno-heptose from D-glycero-beta-D-manno-heptose 7-phosphate
Step 3 of 4: D-glycero-beta-D-manno-heptose 1-phosphate adenylyltransferase (EC 2.7.7.70); D-glycero-beta-D-manno-heptose-7-phosphate kinase (EC 2.7.1.167). Genes: hldE (F0M18_12530, A0A5B0WXR1)
  D-glycero-beta-D-manno-heptose 1-phosphate + ATP + H(+) = ADP-D-glycero-beta-D-manno-heptose + diphosphate [RHEA:27465]
  D-glycero-beta-D-manno-heptose 7-phosphate + ATP = D-glycero-beta-D-manno-heptose 1,7-bisphosphate + ADP + H(+) [RHEA:27473]
